Paraburkholderia_fungorum_MAG_01_testmultiplegenomes (TheMEMOLab/SalmonMicrobialGenomeAtlas_SMGA): Amino sugar and nucleotide sugar metabolism
Organism: Paraburkholderia fungorum
8 reactions and 7 genes.
The model file names no subsystems; reactions are grouped by the subsystem or pathway that their identifiers have in BiGG, VMH, KEGG or MetaCyc, so a group may be only a fragment of its pathway.

1. chitobiose N acetylglucosaminohydrolase (R_rxn00016), EC 3.2.1.52
   H2O + N,N'-diacetylchitobiose -> 2 N-Acetyl-D-glucosamine  (cytosol)
   Genes: Paraburkholderia_fungorum_MAG_01__testmultiplegenomes.RAST.CDS.471

2. N Acetyl D glucosamine 6 phosphate amidohydrolase (R_rxn01484), EC 3.5.1.25
   H2O + N-Acetyl-D-glucosamine 6-phosphate <-> Acetate + D-Glucosamine 6-phosphate  (cytosol)
   Genes: Paraburkholderia_fungorum_MAG_01__testmultiplegenomes.RAST.CDS.2350

3. D glucosamine 6 phosphate aminohydrolase ketol isomerizing (R_rxn00552), EC 3.5.99.6
   H2O + D-Glucosamine 6-phosphate -> Ammonium + D-Fructose 6-phosphate  (cytosol)
   Genes: Paraburkholderia_fungorum_MAG_01__testmultiplegenomes.RAST.CDS.2349

4. D Glucosamine 1 phosphate 1 6 phosphomutase (R_rxn01485), EC 5.4.2.10
   D-Glucosamine 1-phosphate <-> D-Glucosamine 6-phosphate  (cytosol)
   Genes: Paraburkholderia_fungorum_MAG_01__testmultiplegenomes.RAST.CDS.435

5. UDP N acetylmuramate NADP plus oxidoreductase (R_rxn02285), EC 1.1.1.158, 1.3.1.98
   NADP+ + UDP-N-acetylmuramate <-> H+ + NADPH + UDP-N-acetyl-3-O-(1-carboxyvinyl)-D-glucosamine  (cytosol)
   Genes: Paraburkholderia_fungorum_MAG_01__testmultiplegenomes.RAST.CDS.597

6. Acetyl CoA D glucosamine 1 phosphate N acetyltransferase (R_rxn03638), EC 2.3.1.157
   Acetyl-CoA + D-Glucosamine 1-phosphate -> H+ + CoA + N-Acetyl-D-glucosamine 1-phosphate  (cytosol)
   Genes: Paraburkholderia_fungorum_MAG_01__testmultiplegenomes.RAST.CDS.1488 and Paraburkholderia_fungorum_MAG_01__testmultiplegenomes.RAST.CDS.1488

7. UTP N acetyl alpha D glucosamine 1 phosphate uridylyltransferase (R_rxn00293), EC 2.7.7.23
   UTP + N-Acetyl-D-glucosamine 1-phosphate -> Diphosphate + UDP-N-acetyl-D-glucosamine  (cytosol)
   Genes: Paraburkholderia_fungorum_MAG_01__testmultiplegenomes.RAST.CDS.1488 and Paraburkholderia_fungorum_MAG_01__testmultiplegenomes.RAST.CDS.1488

8. Phosphoenolpyruvate UDP N acetyl D glucosamine 1 carboxyvinyl transferase (R_rxn00461), EC 2.5.1.7
   Phosphoenolpyruvate + UDP-N-acetyl-D-glucosamine -> Phosphate + UDP-N-acetyl-3-O-(1-carboxyvinyl)-D-glucosamine  (cytosol)
   Genes: Paraburkholderia_fungorum_MAG_01__testmultiplegenomes.RAST.CDS.1698